Organism: Affinirhizobium straminoryzae. Proteins placed by automatic annotation (unreviewed entries).

Sub-pathway: (R)-lactate from methylglyoxal
Step 2 of 2: hydroxyacylglutathione hydrolase (EC 3.1.2.6). Genes: gloB (FNA46_20890, A0A549SZR7)
  an S-(2-hydroxyacyl)glutathione + H2O = a 2-hydroxy carboxylate + glutathione + H(+) [RHEA:21864]

Not placed at a step:
Other members. Genes: gloA (FNA46_03945, A0A549TG21)

Pathway: methylglyoxal degradation (secondary metabolite metabolism) in Affinirhizobium straminoryzae.
